Organism: Homo sapiens

Components:
1. KCNAB3 (Voltage-gated potassium channel subunit beta-3, UniProt O43448)
2. LIMS1 (LIM and senescent cell antigen-like-containing domain protein 1, UniProt P48059)
3. PXN (Paxillin, UniProt P49023)
4. ILK (Scaffold protein ILK, UniProt Q13418)
5. RSU1 (Ras suppressor protein 1, UniProt Q15404)
6. LIMS2 (LIM and senescent cell antigen-like-containing domain protein 2, UniProt Q7Z4I7)
7. PARVG (Gamma-parvin, UniProt Q9HBI0)
8. PARVB (Beta-parvin, UniProt Q9HBI1)
9. PARVA (Alpha-parvin, UniProt Q9NVD7)
10. TIMM9 (Mitochondrial import inner membrane translocase subunit Tim9, UniProt Q9Y5J7)

hu.MAP: huMAP3_11194.1
Evidence: machine learning method evidence used in automatic assertion (ECO:0008004)

Complex: Predicted complex ILK-KCNAB3-LIMS1-LIMS2 and others
Complex Portal accession: CPX-17212